IL11RA
Organism: Ovis aries

Ligands in cell-cell communication lists:
IL11: listed by ConnectomeDB2025; inferred from the human pair; PMID 10504396, 7670098, 10948192, 34108253, 7957045